L-isoleucine biosynthesis in Polaribacter haliotis

Class: Amino-acid biosynthesis. Proteins placed by automatic annotation (unreviewed entries).

Sub-pathway: 2-oxobutanoate from L-threonine
Step 1 of 1: threonine ammonia-lyase (EC 4.3.1.19). Genes: ilvA (H9I45_09415, A0A7L8AC75)
  L-threonine = 2-oxobutanoate + NH4(+) [RHEA:22108]

Sub-pathway: L-isoleucine from 2-oxobutanoate
Step 1 of 4: acetolactate synthase (EC 2.2.1.6). Genes: ilvN (H9I45_09425, A0A7L8AC48), ilvB (H9I45_09430, A0A7L8ACD3)
  2 pyruvate + H(+) = (2S)-2-acetolactate + CO2 [RHEA:25249]
Step 3 of 4: dihydroxy-acid dehydratase (EC 4.2.1.9). Genes: ilvD (H9I45_09435, A0A7L8AC55)
  (2R)-2,3-dihydroxy-3-methylbutanoate = 3-methyl-2-oxobutanoate + H2O [RHEA:24809]
  (2R,3R)-2,3-dihydroxy-3-methylpentanoate = (S)-3-methyl-2-oxopentanoate + H2O [RHEA:27694]
Step 4 of 4: branched-chain-amino-acid transaminase (EC 2.6.1.42). Genes: H9I45_13375 (A0A7L8AE74)
  L-leucine + 2-oxoglutarate = 4-methyl-2-oxopentanoate + L-glutamate [RHEA:18321]
  L-isoleucine + 2-oxoglutarate = (S)-3-methyl-2-oxopentanoate + L-glutamate [RHEA:24801]
  L-valine + 2-oxoglutarate = 3-methyl-2-oxobutanoate + L-glutamate [RHEA:24813]

Not placed at a step:
Other members. Genes: ilvC (H9I45_09420, A0A7L8AC69)
